Phosphatidylethanolamine biosynthesis in Rhodospirillum centenum SW

Class: Phospholipid metabolism. Proteins placed by automatic annotation (unreviewed entries).

Sub-pathway: phosphatidylethanolamine from CDP-diacylglycerol
Step 2 of 2: phosphatidylserine decarboxylase (EC 4.1.1.65). Genes: psd (RC1_1432, B6IT78)
  a 1,2-diacyl-sn-glycero-3-phospho-L-serine + H(+) = a 1,2-diacyl-sn-glycero-3-phosphoethanolamine + CO2 [RHEA:20828]
